CDP-diacylglycerol biosynthesis I

Organism: Marchantia polymorpha
Source: MpolymorphaCyc enzyme list, placed on PMN pathways by enzyme name (computationally predicted pathway/genome database)

Steps:
1. glycerone phosphate + NAD(P)H + H+ => sn-glycerol 3-phosphate + NAD(P)+ (EC 1.1.1.94; GLYC3PDEHYDROGBIOSYN-RXN)
   no enzyme is linked to this step in the database
2. an acyl-CoA + sn-glycerol 3-phosphate => a 2-lysophosphatidate + coenzyme A (EC 2.3.1.15; RXN-1381)
   enzyme: acyl-CoA:sn-glycerol-3-phosphate 1-O-acyltransferase, encoded by Mapoly0045s0098, Mapoly0074s0011, Mapoly0046s0032, Mapoly0044s0096, Mapoly0156s0003, Mapoly0005s0123, Mapoly0113s0056
3. an acyl-CoA + a 2-lysophosphatidate => a phosphatidate + coenzyme A (EC 2.3.1.51; RXN-1623)
   enzyme: acyl-CoA:1-acyl-sn-glycerol-3-phosphate 2-O-acyltransferase, encoded by Mapoly0022s0149, Mapoly0027s0024, Mapoly0168s0025, Mapoly0037s0009
4. CTP + a phosphatidate + H+ => a CDP-diacylglycerol + diphosphate (EC 2.7.7.41; CDPDIGLYSYN-RXN)
   enzyme: CTP:phosphatidate cytidyltransferase, encoded by Mapoly0019s0171, Mapoly0037s0028, Mapoly0041s0077

Genes (14): Mapoly0045s0098, Mapoly0074s0011, Mapoly0046s0032, Mapoly0044s0096, Mapoly0156s0003, Mapoly0005s0123, Mapoly0113s0056, Mapoly0022s0149, Mapoly0027s0024, Mapoly0168s0025, Mapoly0037s0009, Mapoly0019s0171, Mapoly0037s0028, Mapoly0041s0077

Identifier: PWY-5667
Synonyms: CDP-diacylglycerol biosynthesis
Pathway class: CDP-diacylglycerol Biosynthesis
Part of: phosphatidylglycerol biosynthesis II (non-plastidic)
Linked pathways: glycerone phosphate -> glycolysis I (from glucose 6-phosphate); a CDP-diacylglycerol -> cardiolipin biosynthesis I -> phosphatidylserine and phosphatidylethanolamine biosynthesis I
Evidence in the reference record: experimental

Summary (from the reference record of this pathway):
Phospholipids are important membrane components. Most of the phospholipids belong to the category of phosphoglycerides. The simplest phosphoglycerides, which are known as phosphatidates, are composed of a glycerol molecule attached to two fatty acids and one phosphate group. The carboxyl group of each fatty acid is esterified to the hydroxyl groups on carbon-1 and carbon-2 of the glycerol molecule, while the phosphate group is attached to carbon-3 by an ester link. Phosphatidates are precursors for many phosphoglycerides found in animals, plants and yeast, including a phosphatidylinositol, a phosphatidylserine, a phosphatidylethanolamine, and a cardiolipin. As part of the synthesis of these phosphoglycerides, either the phosphatidate or the modifying compound need to be activated by CTP. In some cases, the modifying compound is activated, as in the case of choline and ethanolamine, which form CDP-choline and CDP-ethanolamine, respectively. However, in the case of other compounds, such as L-serine and myo-inositol, the phosphatidate is activated first, forming a CDP-diacylglycerol, which then reacts with the modifying compound to form the phosphoglyceride. In plants, this pathway is found in the cytosol. A variant pathway, CDP-diacylglycerol biosynthesis II operates in the plastid and provides the primary source of phosphatidyl glycerol in the plastids. More information can be found in superpathway of phospholipid biosynthesis II (plants).
